A KEGG organism pathway
Organism: Trachypithecus francoisi (Francois's langur) (Eukaryotes > Animals > Mammals > Primates)
Projected from a reference pathway through KEGG orthologs, so not all of it need apply to this organism.

Interactions and regulation (reference wiring, genes placed by orthology):
CD80/CD86 activates CD28.
117086946 [MHC2] group (117086946 [MHC2], 117086957 [MHC2], 117087000 [MHC2], 117087003 [MHC2], 117087004 [MHC2], 117087005 [MHC2], 117087006 [MHC2], 117087014 [MHC2], 117087019 [MHC2], 117087020 [MHC2], 117087023 [MHC2], 117087025 [MHC2], 117087026 [MHC2], 117089150 [MHC2]) activates 117072419 [TRBV]/117072420 [TRBV].
FASLG activates FAS.
117088385 [MHC1] group (117088385 [MHC1], 117088391 [MHC1], 117088392 [MHC1], 117088393 [MHC1], 117088394 [MHC1]) activates 117072419 [TRBV]/117072420 [TRBV].
CD40LG activates CD40.
117069568 [IGH] group (117069568 [IGH], 117069583 [IGH], 117069585 [IGH], 117069725 [IGH], 117069765 [IGH], 117084140 [IGH]) activates TSHR.
CD86 activates CD28.
117069568 [IGH] group inhibits TSHR.

Genes:
TPO (117062801): thyroid peroxidase [K00431; EC 1.11.1.8]
GZMB (117069888): granzyme B [K01353; EC 3.4.21.79]
CD40 (117068863): tumor necrosis factor receptor superfamily member 5 isoform X1 [K03160]
CD40LG (117078169): CD40 ligand [K03161]
TSHR (117069240): thyrotropin receptor [K04249]
FASLG (117074605): tumor necrosis factor ligand superfamily member 6 [K04389]
FAS (117086221): tumor necrosis factor receptor superfamily member 6 isoform X1 [K04390]
TSHB (117075647): thyrotropin subunit beta [K05251]
CD80 (117083468): T-lymphocyte activation antigen CD80 [K05412]
CD86 (117083428): T-lymphocyte activation antigen CD86 isoform X1 [K05413]
117098645: interferon alpha-4-like [K05414]
117098649: interferon alpha-6 [K05414]
117098650: interferon alpha-1/13 [K05414]
117098651: interferon alpha-1/13-like [K05414]
IFNA2 (117098652): interferon alpha-2 [K05414]
117099353: interferon alpha-4 [K05414]
117099354: interferon alpha-14 [K05414]
IFNA8 (117099355): interferon alpha-8 [K05414]
117099357: interferon alpha-1/13 [K05414]
IL5 (117065890): interleukin-5 [K05428]
IL2 (117084792): interleukin-2 [K05429]
IL4 (117065885): interleukin-4 [K05430]
IL10 (117076749): interleukin-10 [K05443]
CD28 (117094623): T-cell-specific surface glycoprotein CD28 isoform X1 [K06470]
CTLA4 (117094622): cytotoxic T-lymphocyte protein 4 isoform X1 [K06538]
117088385: LOW QUALITY PROTEIN: patr class I histocompatibility antigen, B-2 alpha chain-like [K06751]
117088391: class I histocompatibility antigen, Gogo-B*0102 alpha chain-like [K06751]
117088392: popy Class I histocompatibility antigen, A-1 alpha chain isoform X1 [K06751]
117088393: mamu class I histocompatibility antigen, alpha chain F [K06751]
117088394: popy class I histocompatibility antigen, alpha chain E isoform X1 [K06751]
117086946: HLA class II histocompatibility antigen, DR beta 5 chain-like isoform X1 [K06752]
117086957: HLA class II histocompatibility antigen, DRB1 beta chain-like isoform X1 [K06752]
117087000: mamu class II histocompatibility antigen, DR alpha chain [K06752]
117087003: HLA class II histocompatibility antigen, DR beta 5 chain-like isoform X1 [K06752]
117087004: DLA class II histocompatibility antigen, DR-1 beta chain-like isoform X1 [K06752]
117087005: HLA class II histocompatibility antigen, DQ alpha 2 chain [K06752]
117087006: LOW QUALITY PROTEIN: HLA class II histocompatibility antigen, DQ beta 1 chain [K06752]
117087014: HLA class II histocompatibility antigen, DO beta chain [K06752]
117087019: HLA class II histocompatibility antigen, DM beta chain [K06752]
117087020: HLA class II histocompatibility antigen, DM alpha chain isoform X1 [K06752]
117087023: HLA class II histocompatibility antigen, DO alpha chain isoform X1 [K06752]
117087025: HLA class II histocompatibility antigen, DP alpha 1 chain [K06752]
117087026: HLA class II histocompatibility antigen, DP beta 1 chain [K06752]
117089150: HLA class II histocompatibility antigen, DR beta 5 chain isoform X1 [K06752]
117069568: immunoglobulin heavy chain [K06856]
117069583: immunoglobulin heavy chain [K06856]
117069585: immunoglobulin heavy chain [K06856]
117069725: immunoglobulin heavy chain [K06856]
117069765: immunoglobulin heavy chain [K06856]
117084140: immunoglobulin heavy chain [K06856]
PRF1 (117082049): perforin 1 [K07818]
CGA (117097051): glycoprotein hormones alpha chain [K08522]
117072419: T-cell receptor beta chain V region [K10785]
117072420: T-cell receptor beta chain V region [K10785]
TG (117078794): thyroglobulin [K10809]

The pathway described above: Autoimmune thyroid disease - Trachypithecus francoisi (Francois's langur)
KEGG pathway tfn05320
Class: Human Diseases > Immune disease

The classification of autoimmune throid disease (AITD) includes Hashimoto's thyroiditis (HT) or chronic autoimmune thyroiditis and its variants, Graves' disease (GD) and autoimmune atrophic thyroiditis or primary myxedema. HT is characterized by the presence of goitre, thyroid autoantibodies against thyroid peroxidase (TPO) and thyroglobulin (Tg) in serum and varying degrees of thyroid dysfunction. During HT, self-reactive CD4+ T lymphocytes (Th) recruit B cells and CD8+ T cells (CTL) into the thyroid. Disease progression leads to the death of thyroid cells and hypothyroidism. Both autoantibodies and thyroid-specific cytotoxic T lymphocytes (CTLs) have been proposed to be responsible for autoimmune thyrocyte depletion. In GD, the TSH-R is the most important autoantigen. Antibodies directed against it mimic the effects of the hormone on thyroid cells, TSH, stimulating autonomous production of thyroxine and triiodothyronine and causing hyperthyroidism. The presence of TSH-R-blocking antibodies that bind the TSH receptor in a similar fashion to the antibodies in patients with Grave's disease but that block rather than activate the receptor explains some cases of atrophic hypothyroidism.
